Fumigatus_GEM (panAsp-GEM): Glycine and Serine Metabolism
Organism: Aspergillus fumigatus
12 reactions and 12 genes.
The model file names no subsystems; reactions are grouped by the subsystem or pathway that their identifiers have in BiGG, VMH, KEGG or MetaCyc, so a group may be only a fragment of its pathway.

reaction | equation | compartment | EC | gene rule | PMID
D-serine ammonia-lyase | D-serine -> pyruvate + NH3 | cytoplasm | 4.3.1.18 | AFUA_4G03722 | -
D-serine ammonia-lyase | D-serine -> NH3 + pyruvate | mitochondrion | 4.3.1.18 | AFUA_4G03722 | -
L-Homoserine:NAD+ oxidoreductase | L-aspartate-semialdehyde + NADH -> L-homoserine + NAD(+) | cytoplasm | 1.1.1.3 | AFUA_3G11640 | -
3-Phospho-D-glycerate:NAD+ 2-oxidoreductase | 3-phospho-D-glycerate + NAD(+) -> 3-Phosphonooxypyruvate + NADH | cytoplasm | 1.1.1.95 | AFUA_2G04490 or AFUA_5G05500 | -
3-Phosphoserine:2-oxoglutarate aminotransferase | L-glutamate + 3-Phosphonooxypyruvate <-> O-phospho-L-serine + 2-oxoglutarate | cytoplasm | 2.6.1.52 | AFUA_6G04970 | -
O-phospho-L-serine phosphohydrolase | H2O + O-phospho-L-serine <-> phosphate + L-serine | cytoplasm | 3.1.3.3 | AFUA_3G06550 | -
5,10-Methylenetetrahydrofolate:glycine hydroxymethyltransferase | L-serine + tetrahydrofolate <-> 5,10-methylenetetrahydrofolate + H2O + glycine | cytoplasm | 2.1.2.1 | AFUA_3G09320 | -
L-serine ammonia-lyase | L-serine -> pyruvate + NH3 | cytoplasm | 4.3.1.17, 4.3.1.19 | AFUA_4G07810 | -
L-threonine:NAD+ oxidoreductase | NAD(+) + L-threonine -> L-2-amino-3-oxobutanoate + NADH | cytoplasm | 1.1.1.103 | AFUA_2G15930 | -
L-Alanine:glyoxylate aminotransferase | glyoxylate + L-alanine -> pyruvate + glycine | cytoplasm | 2.6.1.44 | AFUA_1G09470 | -
5,10-Methylenetetrahydrofolate:glycine hydroxymethyltransferase | L-serine + tetrahydrofolate <-> H2O + glycine + 5,10-methylenetetrahydrofolate | mitochondrion | 2.1.2.1 | AFUA_2G07810 | -
L-serine ammonia-lyase | L-serine -> pyruvate + NH3 | mitochondrion | 4.3.1.17, 4.3.1.19 | AFUA_1G06150 | -

Genes: AFUA_4G03722, AFUA_3G11640, AFUA_1G09470, AFUA_3G09320, AFUA_2G07810, AFUA_4G07810, AFUA_1G06150, AFUA_2G04490, AFUA_5G05500, AFUA_3G06550, AFUA_6G04970, AFUA_2G15930